Phosphatidylcholine biosynthesis in Bucorvus abyssinicus

Class: Phospholipid metabolism. Proteins placed by automatic annotation (unreviewed entries).

Sub-pathway: phosphatidylcholine from phosphocholine
Step 1 of 2: choline-phosphate cytidylyltransferase (EC 2.7.7.15). Genes: Pcyt1a (BUCABY_R00564, A0A7K4YI21), Pcyt1b (BUCABY_R11688, A0A7K4YI95)
  phosphocholine + CTP + H(+) = CDP-choline + diphosphate [RHEA:18997]

Not placed at a step:
Member. Genes: Pemt (BUCABY_R13603, A0A7K4ZAC2)
  1,2-di-(9Z-octadecenoyl)-sn-glycero-3-phospho-N,N-dimethylethanolamine + S-adenosyl-L-methionine = 1,2-di-(9Z-octadecenoyl)-sn-glycero-3-phosphocholine + S-adenosyl-L-homocysteine + H(+) [RHEA:70623]
  1,2-di-(9Z,12Z,15Z-octadecatrienoyl)-sn-glycero-3-phosphoethanolamine + S-adenosyl-L-methionine = 1,2-di-(9Z,12Z,15Z-octadecatrienoyl)-sn-glycero-3-phospho-N-methylethanolamine + S-adenosyl-L-homocysteine + H(+) [RHEA:70751]
  1-hexadecanoyl-2-(4Z,7Z,10Z,13Z,16Z,19Z-docosahexaenoyl)-sn-glycero-3-phospho-N,N-dimethylethanolamine + S-adenosyl-L-methionine = 1-hexadecanoyl-2-(4Z,7Z,10Z,13Z,16Z,19Z-docosahexaenoyl)-sn-glycero-3-phosphocholine + S-adenosyl-L-homocysteine + H(+) [RHEA:70771]
  1,2-di-(9Z,12Z,15Z-octadecatrienoyl)-sn-glycero-3-phospho-N,N-dimethylethanolamine + S-adenosyl-L-methionine = 1,2-di-(9Z,12Z,15Z-octadecatrienoyl)-sn-glycero-3-phosphocholine + S-adenosyl-L-homocysteine + H(+) [RHEA:70759]
  1,2-di-(9Z,12Z-octadecadienoyl)-sn-glycero-3-phospho-N-methylethanolamine + S-adenosyl-L-methionine = 1,2-di-(9Z,12Z-octadecadienoyl)-sn-glycero-3-phospho-N,N-dimethylethanolamine + S-adenosyl-L-homocysteine + H(+) [RHEA:70743]
  1,2-di-(9Z,12Z,15Z-octadecatrienoyl)-sn-glycero-3-phospho-N-methylethanolamine + S-adenosyl-L-methionine = 1,2-di-(9Z,12Z,15Z-octadecatrienoyl)-sn-glycero-3-phospho-N,N-dimethylethanolamine + S-adenosyl-L-homocysteine + H(+) [RHEA:70755]
  1,2-di-(9Z-octadecenoyl)-sn-glycero-3-phospho-N-methylethanolamine + S-adenosyl-L-methionine = 1,2-di-(9Z-octadecenoyl)-sn-glycero-3-phospho-N,N-dimethylethanolamine + S-adenosyl-L-homocysteine + H(+) [RHEA:46112]
  1-hexadecanoyl-2-(4Z,7Z,10Z,13Z,16Z,19Z-docosahexaenoyl)-sn-glycero-3-phospho-N-methylethanolamine + S-adenosyl-L-methionine = 1-hexadecanoyl-2-(4Z,7Z,10Z,13Z,16Z,19Z-docosahexaenoyl)-sn-glycero-3-phospho-N,N-dimethylethanolamine + S-adenosyl-L-homocysteine + H(+) [RHEA:70767]
  1-hexadecanoyl-2-(4Z,7Z,10Z,13Z,16Z,19Z-docosahexaenoyl)-sn-glycero-3-phosphoethanolamine + S-adenosyl-L-methionine = 1-hexadecanoyl-2-(4Z,7Z,10Z,13Z,16Z,19Z-docosahexaenoyl)-sn-glycero-3-phospho-N-methylethanolamine + S-adenosyl-L-homocysteine + H(+) [RHEA:70763]
  1,2-di-(9Z-octadecenoyl)-sn-glycero-3-phosphoethanolamine + S-adenosyl-L-methionine = 1,2-di-(9Z-octadecenoyl)-sn-glycero-3-phospho-N-methylethanolamine + S-adenosyl-L-homocysteine + H(+) [RHEA:70619]
  1,2-di-(9Z,12Z-octadecadienoyl)-sn-glycero-3-phospho-N,N-dimethylethanolamine + S-adenosyl-L-methionine = 1,2-di-(9Z,12Z-octadecadienoyl)-sn-glycero-3-phosphocholine + S-adenosyl-L-homocysteine + H(+) [RHEA:70747]
  1,2-di-(9Z,12Z-octadecadienoyl)-sn-glycero-3-phosphoethanolamine + S-adenosyl-L-methionine = 1,2-di-(9Z,12Z-octadecadienoyl)-sn-glycero-3-phospho-N-methylethanolamine + S-adenosyl-L-homocysteine + H(+) [RHEA:70739]
